Organism: Halobellus ramosii DSM 26177, genome GCF_024498335.1 (Euryarchaeota); 8 of 12 orthologous groups of one pathway present.

- gch3, Archaeal GTP cyclohydrolase III (COG2429; EC 3.5.4.29): NO362_RS08790 (WP_121570832.1, 263 aa)
- ArfB, 2-amino-5-formylamino-6-ribosylaminopyrimidin-4-one 5'-monophosphate deformylase (COG1402; EC 3.5.1.102): NO362_RS08245 (WP_256544853.1, 267 aa)
- RibD2, 5-amino-6-(5-phosphoribosylamino)uracil reductase (COG1985; EC 1.1.1.193): NO362_RS10405 (WP_256545180.1, 222 aa)
- RibB, 3,4-dihydroxy-2-butanone 4-phosphate synthase (COG0108; EC 4.1.99.12): NO362_RS01640 (WP_256545878.1, 241 aa)
- RibE, 6,7-dimethyl-8-ribityllumazine synthase (COG0054; EC 2.5.1.78): NO362_RS08615 (WP_256544903.1, 134 aa)
- RibC, Riboflavin synthase (COG0307; EC 2.5.1.9): NO362_RS04885 (WP_256546331.1, 207 aa)
- RifK, Archaeal riboflavin kinase (COG1339; EC 2.7.1.161): NO362_RS01645 (WP_121568484.1, 236 aa)
- RibL, FAD synthase (COG0615; EC 2.7.7.2): NO362_RS07360 (WP_256544733.1, 161 aa)
Not found in this genome: ribA (COG0807), RibD1 (COG0117), RibCA (COG1731), RibF1 (COG0196)

Pathway or system: Riboflavin/FAD biosynthesis.
